A KEGG organism pathway
Organism: Thermoactinomyces vulgaris (Prokaryotes > Bacteria > Bacilli > Thermoactinomyces)
Derived from the reference map by orthology, which does not show that the pathway is active here.

## Reaction sequence 1 (genes listed for only part of it)
1. GTP => 2,5-Diamino-6-(5-phospho-D-ribosylamino)pyrimidin-4(3H)-one. GTP + 4 H2O <=> Formate + 2,5-Diamino-6-(5-phospho-D-ribosylamino)pyrimidin-4(3H)-one + 2 Orthophosphate (R00425, EC 3.5.4.25). Catalysed by 3,4-dihydroxy 2-butanone 4-phosphate synthase / GTP cyclohydrolase II: AB849_012220.
2. 2,5-Diamino-6-(5-phospho-D-ribosylamino)pyrimidin-4(3H)-one => 5-Amino-6-(5'-phosphoribosylamino)uracil. 2,5-Diamino-6-(5-phospho-D-ribosylamino)pyrimidin-4(3H)-one + H2O <=> 5-Amino-6-(5'-phosphoribosylamino)uracil + Ammonia (R03459, EC 3.5.4.26). Catalysed by diaminohydroxyphosphoribosylaminopyrimidine deaminase / 5-amino-6-(5-phosphoribosylamino)uracil reductase: ribD (AB849_012230).
3. 5-Amino-6-(5'-phosphoribosylamino)uracil => 5-Amino-6-(5'-phospho-D-ribitylamino)uracil. 5-Amino-6-(5'-phospho-D-ribitylamino)uracil + NADP+ <=> 5-Amino-6-(5'-phosphoribosylamino)uracil + NADPH + H+ (R03458, EC 1.1.1.193). Catalysed by diaminohydroxyphosphoribosylaminopyrimidine deaminase / 5-amino-6-(5-phosphoribosylamino)uracil reductase: ribD.
4. 5-Amino-6-(5'-phospho-D-ribitylamino)uracil => 5-Amino-6-(1-D-ribitylamino)uracil. Reaction R07280. No gene is listed for this step.
5. New starting compound: D-Ribulose 5-phosphate => L-3,4-Dihydroxybutan-2-one 4-phosphate. D-Ribulose 5-phosphate <=> L-3,4-Dihydroxybutan-2-one 4-phosphate + Formate (R07281, EC 4.1.99.12). Catalysed by 3,4-dihydroxy 2-butanone 4-phosphate synthase / GTP cyclohydrolase II: AB849_012220.
6. 5-Amino-6-(1-D-ribitylamino)uracil + L-3,4-Dihydroxybutan-2-one 4-phosphate => 6,7-Dimethyl-8-(D-ribityl)lumazine. 5-Amino-6-(1-D-ribitylamino)uracil + L-3,4-Dihydroxybutan-2-one 4-phosphate <=> 6,7-Dimethyl-8-(D-ribityl)lumazine + 2 H2O + Orthophosphate (R04457, EC 2.5.1.78). Catalysed by 6,7-dimethyl-8-ribityllumazine synthase: AB849_012215.
7. 6,7-Dimethyl-8-(D-ribityl)lumazine => Riboflavin. 2 6,7-Dimethyl-8-(D-ribityl)lumazine <=> Riboflavin + 5-Amino-6-(1-D-ribitylamino)uracil (R00066, EC 2.5.1.9). Catalysed by riboflavin synthase: ribE (AB849_012225).
8. Riboflavin => FMN. ATP + Riboflavin <=> ADP + FMN (R00549, EC 2.7.1.26). Catalysed by riboflavin kinase / FMN adenylyltransferase: AB849_010370.
9. FMN => FAD. ATP + FMN <=> Diphosphate + FAD (R00161, EC 2.7.7.2). Catalysed by riboflavin kinase / FMN adenylyltransferase: AB849_010370.

## Further reactions
Reduced FMN => Dimethylbenzimidazole. Reduced FMN + Oxygen <=> Dimethylbenzimidazole + D-Erythrose 4-phosphate + H2O (R09083, EC 1.13.11.79). Catalysed by 5,6-dimethylbenzimidazole synthase: bluB (AB849_002500).
Dimethylallyl phosphate + Reduced FMN => Prenylated FMNH2. Dimethylallyl phosphate + Reduced FMN <=> Prenylated FMNH2 + Orthophosphate (R11225, EC 2.5.1.129). Catalysed by flavin prenyltransferase: AB849_006095.
FMN => Reduced FMN. Reduced FMN + NADP+ <=> FMN + NADPH + H+ (R05706, EC 1.5.1.38). Catalysed by FMN reductase: ssuE (AB849_008385); FMN reductase (NADPH): nfsA (AB849_011010).
Dimethylallyl diphosphate => Dimethylallyl phosphate. Dimethylallyl diphosphate + H2O <=> Dimethylallyl phosphate + Orthophosphate (R12896, EC 3.6.1.-). Catalysed by ADP-ribose diphosphatase: AB849_012320.
Prenol => Dimethylallyl phosphate. Prenol + ATP <=> Dimethylallyl phosphate + ADP (R12897, EC 2.7.1.-). Catalysed by hydroxyethylthiazole kinase: AB849_000315.

The pathway described above: Riboflavin metabolism - Thermoactinomyces vulgaris
KEGG pathway tvu00740
Class: Metabolism > Metabolism of cofactors and vitamins
